Organism: Halococcus hamelinensis 100A6. Proteins placed by automatic annotation (unreviewed entries).

Sub-pathway: (R)-mevalonate from acetyl-CoA
Step 3 of 3: hydroxymethylglutaryl-CoA reductase (NADPH) (EC 1.1.1.34). Genes: C447_03366 (M0M521)
  (R)-mevalonate + 2 NADP(+) + CoA = (3S)-3-hydroxy-3-methylglutaryl-CoA + 2 NADPH + 2 H(+) [RHEA:15989]

Pathway: (R)-mevalonate biosynthesis (metabolic intermediate biosynthesis) in Halococcus hamelinensis 100A6.
